# Phagosome - Asparagus officinalis (garden asparagus)
KEGG pathway aof04145
Organism: Asparagus officinalis (garden asparagus) (Eukaryotes > Plants > Monocots > Asparagus family)
The steps and any description are KEGG's general ones. This genome's genes are matched to them by orthology.
Only part of this genome's gene assignments is listed here.
Class: Cellular Processes > Transport and catabolism

## Interactions and regulation (reference wiring, genes placed by orthology)
  Key: -> activation, -| inhibition, => induced expression, =| repressed expression, --- binding, -+- dissociation, ..> indirect effect, -/- lost interaction, ... state change.
  109822713 [RAB5B] group (109822713 [RAB5B], 109819648 [RAB5C], 109825720 [RAB5C], 109836684 [RAB5C]) --- 109844443 [PIK3C3]
  109822270 [RAB7A] group (109822270 [RAB7A], 109827908 [RAB7A], 109828020 [RAB7A], 109850158 [RAB7A]) --- the complex of 109819568 [TUBA] group (109819568 [TUBA], 109833162 [TUBA], 109845510 [TUBA], 109848751 [TUBA], 109849014 [TUBA]) + 109821308 [TUBB] group (109821308 [TUBB], 109824970 [TUBB], 109825793 [TUBB], 109829805 [TUBB], 109833095 [TUBB], 109836953 [TUBB], 109836954 [TUBB], 109836956 [TUBB], 109837137 [TUBB], 109840908 [TUBB], 109848641 [TUBB], 109850366 [TUBB])
  109819568 [TUBA] group --- 109821308 [TUBB] group

## Genes
  109844443: phosphatidylinositol 3-kinase, root isoform [K00914; EC 2.7.1.137]
  109823245: putative 1-phosphatidylinositol-3-phosphate 5-kinase FAB1D [K00921; EC 2.7.1.150]
  109833654: 1-phosphatidylinositol-3-phosphate 5-kinase FAB1B-like [K00921; EC 2.7.1.150]
  109837952: 1-phosphatidylinositol-3-phosphate 5-kinase FAB1A-like isoform X1 [K00921; EC 2.7.1.150]
  109844377: 1-phosphatidylinositol-3-phosphate 5-kinase FAB1B-like isoform X1 [K00921; EC 2.7.1.150]
  109845130: putative 1-phosphatidylinositol-3-phosphate 5-kinase FAB1C isoform X1 [K00921; EC 2.7.1.150]
  109831962: cathepsin B-like [K01363; EC 3.4.22.1]
  109841047: dynamin-2A-like [K01528; EC 3.6.5.5]
  109846114: dynamin-2A-like [K01528; EC 3.6.5.5]
  109835688: V-type proton ATPase catalytic subunit A-like [K02145; EC 7.1.2.2]
  109842989: V-type proton ATPase catalytic subunit A [K02145; EC 7.1.2.2]
  109848883: V-type proton ATPase catalytic subunit A [K02145; EC 7.1.2.2]
  109851397: V-type proton ATPase subunit B2 isoform X1 [K02147]
  109848326: V-type H+-transporting ATPase subunit D [K02149]
  109848253: V-type proton ATPase subunit E-like [K02150]
  109845143: V-type proton ATPase subunit F [K02151]
  109831181: V-type proton ATPase subunit G 1-like [K02152]
  109831259: V-type proton ATPase subunit G 1-like [K02152]
  109846756: V-type proton ATPase subunit e1-like [K02153]
  109837765: V-type proton ATPase subunit a3-like isoform X1 [K02154]
  109824908: V-type proton ATPase 16 kDa proteolipid subunit [K02155]
  109821820: rac-like GTP-binding protein 5 [K04392]
  109822258: rac-like GTP-binding protein RAC2 [K04392]
  109825499: rac-like GTP-binding protein 5 [K04392]
  109829261: rac-like GTP-binding protein RAC2 [K04392]
  109837701: rac-like GTP-binding protein 5 [K04392]
  109839941: rac-like GTP-binding protein 2 [K04392]
  109840336: rac-like GTP-binding protein 3 isoform X1 [K04392]
  109846813: rac-like GTP-binding protein 2 [K04392]
  109849666: rac-like GTP-binding protein 3 isoform X1 [K04392]
  109851044: rac-like GTP-binding protein ARAC5 [K04392]
  109838332: protein transport protein Sec61 subunit gamma-like [K07342]
  109819568: tubulin alpha chain-like [K07374]
  109833162: tubulin alpha chain [K07374]
  109845510: tubulin alpha-3 chain [K07374]
  109848751: tubulin alpha-3 chain-like [K07374]
  109849014: tubulin alpha chain [K07374]
  109821308: tubulin beta-2 chain-like [K07375]
  109824970: LOW QUALITY PROTEIN: tubulin beta-1 chain-like [K07375]
  109825793: tubulin beta-2 chain [K07375]
  109829805: tubulin beta-8 chain [K07375]
  109833095: tubulin beta chain [K07375]
  109836953: tubulin beta-1 chain-like [K07375]
  109836954: tubulin beta-2 chain-like [K07375]
  109836956: tubulin beta-2 chain-like [K07375]
  109837137: tubulin beta chain-like [K07375]
  109840908: tubulin beta-1 chain-like [K07375]
  109848641: tubulin beta-1 chain [K07375]
  109850366: tubulin beta-8 chain-like [K07375]
  109822713: ras-related protein RHN1-like [K07888]
  109819648: ras-related protein RABF2b-like isoform X1 [K07889]
  109825720: ras-related protein Rab5 [K07889]
  109836684: ras-related protein RHN1-like [K07889]
  109822270: ras-related protein Rab7-like isoform X1 [K07897; EC 3.6.5.2]
  109827908: ras-related protein Rab7-like [K07897; EC 3.6.5.2]
  109828020: ras-related protein Rab7-like isoform X1 [K07897; EC 3.6.5.2]
  109850158: ras-related protein Rab7 [K07897; EC 3.6.5.2]
  109824517: calnexin homolog [K08054]
  109825887: calnexin homolog 1-like isoform X1 [K08054]
  109831504: LOW QUALITY PROTEIN: calnexin homolog [K08054]
  109819799: calreticulin-like [K08057]
  109819801: calreticulin-like [K08057]
  109824789: calreticulin-3-like [K08057]
  109837575: calreticulin-3-like [K08057]
  109843264: calreticulin-like [K08057]
  109819959: phosphoinositide 3-kinase regulatory subunit 4 isoform X1 [K08333; EC 2.7.11.1]
  109847450: beclin [K08334]
  109822321: ubiquitin-like protein ATG12 [K08336]
  109840844: ubiquitin-like modifier-activating enzyme ATG7 [K08337]
  109848386: autophagy-related protein 5 [K08339]
  109825300: autophagy-related protein 8f [K08341]
  109833500: autophagy-related protein 8C [K08341]
  109839481: ubiquitin-like-conjugating enzyme ATG3 [K08343]
  109851514: syntaxin 18 [K08492]
  109819870: vesicle-associated membrane protein 711-like [K08515]
  109836793: vesicle-associated membrane protein 714 [K08515]
  109850019: 25.3 kDa vesicle transport protein [K08517]
  109822114: dynein light chain 1, cytoplasmic-like [K10418]
  109822144: dynein light chain, cytoplasmic-like [K10418]
  109833952: dynein light chain LC6, flagellar outer arm-like [K10418]
  109843041: dynein light chain 1, cytoplasmic [K10418]
  109844078: dynein light chain 1, cytoplasmic [K10418]
  109848002: dynein light chain 1, cytoplasmic-like [K10418]
  109841310: preprotein translocase subunit SCY1, chloroplastic isoform X1 [K10956]
  109830470: autophagy-related protein 16-1 [K17890]
  109834241: vacuolar protein-sorting-associated protein 11 homolog [K20179]
  109840795: protein VACUOLELESS1 [K20180]
  109851462: vacuolar protein sorting-associated protein 18 homolog [K20181]
  109837528: vacuolar protein-sorting-associated protein 33 homolog [K20182]
  109822968: LOW QUALITY PROTEIN: vam6/Vps39-like protein [K20183]
  109835782: vacuolar protein sorting-associated protein 41 homolog isoform X1 [K20184]
  109846278: LOW QUALITY PROTEIN: vacuolar protein sorting-associated protein 41 homolog [K20184]
  109849321: vacuolar fusion protein MON1 [K20195]
  109831565: UV radiation resistance-associated gene protein [K21249]
  109824474: voltage-gated hydrogen channel 1 [K22644]
  109848284: vacuolar fusion protein CCZ1, animal type [K27045]
